A KEGG organism pathway
Organism: Actinomyces lilanjuaniae (Prokaryotes > Bacteria > Actinomycetota > Actinomyces)
The steps and any description are KEGG's general ones. This genome's genes are matched to them by orthology.
Only part of this genome's gene assignments is listed here.

Reactions:
- Choline => Betaine aldehyde. Choline + Acceptor <=> Betaine aldehyde + Reduced acceptor (R01025, EC 1.1.99.1). Catalysed by choline dehydrogenase: betA (D5R93_02455).
- L-Methionine => S-Adenosyl-L-methionine. Orthophosphate + Diphosphate + S-Adenosyl-L-methionine <=> ATP + L-Methionine + H2O (R00177, EC 2.5.1.6). Catalysed by S-adenosylmethionine synthetase: D5R93_06455.
- Tetrahydrofolate <=> 5,10-Methylenetetrahydrofolate. [Protein]-S8-aminomethyldihydrolipoyllysine + Tetrahydrofolate <=> Dihydrolipoylprotein + 5,10-Methylenetetrahydrofolate + Ammonia (R04125, EC 2.1.2.10). Catalysed by glycine cleavage system T protein (aminomethyltransferase): D5R93_08565.
- Dihydrofolate <=> Tetrahydrofolate. Tetrahydrofolate + NAD+ <=> Dihydrofolate + NADH + H+ (R00936, EC 1.5.1.3). Catalysed by dihydrofolate reductase: D5R93_09150.
- Dihydrofolate <=> Tetrahydrofolate. Tetrahydrofolate + NADP+ <=> Dihydrofolate + NADPH + H+ (R00939, EC 1.5.1.3). Catalysed by dihydrofolate reductase: D5R93_09150.
- 5,10-Methenyltetrahydrofolate => Folinic acid. Folinic acid <=> 5,10-Methenyltetrahydrofolate + H2O (R02300, EC 2.1.2.10). Catalysed by glycine cleavage system T protein (aminomethyltransferase): D5R93_08565.
- 5,10-Methenyltetrahydrofolate => Tetrahydrofolate. 5'-Phosphoribosylglycinamide + 5,10-Methenyltetrahydrofolate + H2O <=> 5'-Phosphoribosyl-N-formylglycinamide + Tetrahydrofolate (R04326, EC 2.1.2.2). Catalysed by phosphoribosylglycinamide formyltransferase 1: D5R93_04020.
- 10-Formyltetrahydrofolate <=> Tetrahydrofolate. 10-Formyltetrahydrofolate + 5'-Phosphoribosylglycinamide <=> Tetrahydrofolate + 5'-Phosphoribosyl-N-formylglycinamide (R04325, EC 2.1.2.2). Catalysed by phosphoribosylglycinamide formyltransferase 1: D5R93_04020.
- 10-Formyltetrahydrofolate <=> Tetrahydrofolate. 10-Formyltetrahydrofolate + 1-(5'-Phosphoribosyl)-5-amino-4-imidazolecarboxamide <=> Tetrahydrofolate + 1-(5'-Phosphoribosyl)-5-formamido-4-imidazolecarboxamide (R04560, EC 2.1.2.3). Catalysed by phosphoribosylaminoimidazolecarboxamide formyltransferase / IMP cyclohydrolase: purH (D5R93_04040).
- Folate => Tetrahydrofolate. Tetrahydrofolate + 2 NAD+ <=> Folate + 2 NADH + 2 H+ (R00937, EC 1.5.1.3). Catalysed by dihydrofolate reductase: D5R93_09150.
- Folate => Tetrahydrofolate. Tetrahydrofolate + 2 NADP+ <=> Folate + 2 NADPH + 2 H+ (R00940, EC 1.5.1.3). Catalysed by dihydrofolate reductase: D5R93_09150.
- Folate <=> Dihydrofolate. Dihydrofolate + NAD+ <=> Folate + NADH + H+ (R02235, EC 1.5.1.3). Catalysed by dihydrofolate reductase: D5R93_09150.
- Folate <=> Dihydrofolate. Dihydrofolate + NADP+ <=> Folate + NADPH + H+ (R02236, EC 1.5.1.3). Catalysed by dihydrofolate reductase: D5R93_09150.

Other genes on the map:
- lpdA (D5R93_06065): dihydrolipoyl dehydrogenase [K00382; EC 1.8.1.4]

Name of this pathway: One carbon pool by folate - Actinomyces lilanjuaniae
KEGG pathway alil00670
Class: Metabolism > Metabolism of cofactors and vitamins
